Organism: Trifolium pratense
Source: MapMan bin assignment (PLAZA 5.0)

Complex (16):
TPR.G15208, TPR.G15712, TPR.G19695, TPR.G22028, TPR.G23061, TPR.G24154, TPR.G2492, TPR.G27675, TPR.G30498, TPR.G32064, TPR.G37296, TPR.G37769, TPR.G38223, TPR.G4303, TPR.G6118, TPR.G8030

MapMan bin: Vesicle trafficking > Golgi-ER retrograde trafficking > Coat protein I (COPI) coatomer machinery
Identifier: 22.2.1
Parent bin: Vesicle trafficking > Golgi-ER retrograde trafficking
Child terms with annotated genes: Vesicle trafficking > Golgi-ER retrograde trafficking > Coat protein I (COPI) coatomer machinery > coat protein complex (16)
